Organism: Brevibacillus gelatini. Proteins placed by automatic annotation (unreviewed entries).

Sub-pathway: prephenate from chorismate
Step 1 of 1: chorismate mutase (EC 5.4.99.5). Genes: aroH (EDM57_08035, A0A3M8B5C9)
  chorismate = prephenate [RHEA:13897]

Pathway: prephenate biosynthesis (metabolic intermediate biosynthesis) in Brevibacillus gelatini.
